Cell Envelope Biosynthesis in Labilibacter marinus Y11
Subsystem of EMBL GEMs Labilibacter marinus Y11, a genome-scale metabolic model of Labilibacter marinus Y11. It holds 118 reactions and 49 genes.
The model file names no subsystems; reactions are grouped by the subsystem or pathway that their identifiers have in BiGG, VMH, KEGG or MetaCyc, so a group may be only a fragment of its pathway.

reaction | equation | compartment | EC | gene rule | PMID
3-oxoacyl-[acyl-carrier-protein] reductase (n-C4:0) | Acetoacetyl-ACP + H+ + NADPH ⇌ (3R)-3-Hydroxyacyl-[acyl-carrier protein] + NADP+ | cytosol | 1.1.1.100 | WP_066629083.1 or WP_066629187.1 or WP_066632983.1 or WP_083631331.1 | -
3-hydroxyacyl-[acyl-carrier-protein] dehydratase (n-C4:0) | (3R)-3-Hydroxyacyl-[acyl-carrier protein] → But-2-enoyl-[acyl-carrier protein] + H2O | cytosol | 4.2.1.58 | - | -
Enoyl-[acyl-carrier-protein] reductase (NADH) (n-C4:0) | But-2-enoyl-[acyl-carrier protein] + H+ + NADH → Butyryl-ACP (n-C4:0ACP) + NAD+ | cytosol | 2.3.1.- | WP_066627168.1 | -
3-oxoacyl-[acyl-carrier-protein] synthase (n-C6:0) | Butyryl-ACP (n-C4:0ACP) + H+ + Malonyl-[acyl-carrier protein] → 3-Oxohexanoyl-[acyl-carrier protein] + Acyl carrier protein + CO2 | cytosol | 2.3.1.86 | WP_066630828.1 or WP_075591496.1 | -
3-oxoacyl-[acyl-carrier-protein] reductase (n-C6:0) | 3-Oxohexanoyl-[acyl-carrier protein] + H+ + NADPH ⇌ (R)-3-Hydroxyhexanoyl-[acyl-carrier protein] + NADP+ | cytosol | 2.3.1.86 | WP_066629083.1 or WP_066629187.1 or WP_066632983.1 or WP_083631331.1 | -
3-hydroxyacyl-[acyl-carrier-protein] dehydratase (n-C6:0) | (R)-3-Hydroxyhexanoyl-[acyl-carrier protein] → H2O + Trans-Hex-2-enoyl-[acyl-carrier protein] | cytosol | 4.2.1.59 | - | -
Enoyl-[acyl-carrier-protein] reductase (NADH) (n-C6:0) | H+ + NADH + Trans-Hex-2-enoyl-[acyl-carrier protein] → Hexanoyl-ACP (n-C6:0ACP) + NAD+ | cytosol | 2.3.1.- | WP_066627168.1 | -
3-oxoacyl-[acyl-carrier-protein] synthase (n-C8:0) | H+ + Hexanoyl-ACP (n-C6:0ACP) + Malonyl-[acyl-carrier protein] → 3-Oxooctanoyl-[acyl-carrier protein] + Acyl carrier protein + CO2 | cytosol | 2.3.1.86 | WP_066630828.1 or WP_075591496.1 | -
3-oxoacyl-[acyl-carrier-protein] reductase (n-C8:0) | 3-Oxooctanoyl-[acyl-carrier protein] + H+ + NADPH ⇌ (R)-3-Hydroxyoctanoyl-[acyl-carrier protein] + NADP+ | cytosol | 2.3.1.86 | WP_066629083.1 or WP_066629187.1 or WP_066632983.1 or WP_083631331.1 | -
3-hydroxyacyl-[acyl-carrier-protein] dehydratase (n-C8:0) | (R)-3-Hydroxyoctanoyl-[acyl-carrier protein] → H2O + Trans-Oct-2-enoyl-[acyl-carrier protein] | cytosol | 4.2.1.59 | - | -
Enoyl-[acyl-carrier-protein] reductase (NADH) (n-C8:0) | H+ + NADH + Trans-Oct-2-enoyl-[acyl-carrier protein] → NAD+ + Octanoyl-ACP (n-C8:0ACP) | cytosol | 2.3.1.- | WP_066627168.1 | -
3-oxoacyl-[acyl-carrier-protein] synthase (n-C10:0) | H+ + Malonyl-[acyl-carrier protein] + Octanoyl-ACP (n-C8:0ACP) → 3-Oxodecanoyl-[acyl-carrier protein] + Acyl carrier protein + CO2 | cytosol | 2.3.1.86 | WP_066630828.1 or WP_075591496.1 | -
3-oxoacyl-[acyl-carrier-protein] reductase (n-C10:0) | 3-Oxodecanoyl-[acyl-carrier protein] + H+ + NADPH ⇌ (R)-3-Hydroxydecanoyl-[acyl-carrier protein] + NADP+ | cytosol | 2.3.1.86 | WP_066629083.1 or WP_066629187.1 or WP_066632983.1 or WP_083631331.1 | -
3-hydroxyacyl-[acyl-carrier-protein] dehydratase (n-C10:0) | (R)-3-Hydroxydecanoyl-[acyl-carrier protein] → H2O + Trans-Dec-2-enoyl-[acyl-carrier protein] | cytosol | 4.2.1.59 | - | -
Enoyl-[acyl-carrier-protein] reductase (NADH) (n-C10:0) | H+ + NADH + Trans-Dec-2-enoyl-[acyl-carrier protein] → Decanoyl-ACP (n-C10:0ACP) + NAD+ | cytosol | 2.3.1.- | WP_066627168.1 | -
3-oxoacyl-[acyl-carrier-protein] synthase (n-C12:0) | Decanoyl-ACP (n-C10:0ACP) + H+ + Malonyl-[acyl-carrier protein] → 3-Oxododecanoyl-[acyl-carrier protein] + Acyl carrier protein + CO2 | cytosol | 2.3.1.86 | WP_066630828.1 or WP_075591496.1 | -
3-oxoacyl-[acyl-carrier-protein] reductase (n-C12:0) | 3-Oxododecanoyl-[acyl-carrier protein] + H+ + NADPH ⇌ (R)-3-Hydroxydodecanoyl-[acyl-carrier protein] + NADP+ | cytosol | 2.3.1.86 | WP_066629083.1 or WP_066629187.1 or WP_066632983.1 or WP_083631331.1 | -
3-hydroxyacyl-[acyl-carrier-protein] dehydratase (n-C12:0) | (R)-3-Hydroxydodecanoyl-[acyl-carrier protein] → H2O + Trans-Dodec-2-enoyl-[acyl-carrier protein] | cytosol | 4.2.1.59 | - | -
Enoyl-[acyl-carrier-protein] reductase (NADH) (n-C12:0) | H+ + NADH + Trans-Dodec-2-enoyl-[acyl-carrier protein] → Dodecanoyl-ACP (n-C12:0ACP) + NAD+ | cytosol | 2.3.1.- | WP_066627168.1 | -
3-oxoacyl-[acyl-carrier-protein] synthase (n-C14:0) | Dodecanoyl-ACP (n-C12:0ACP) + H+ + Malonyl-[acyl-carrier protein] → 3-Oxotetradecanoyl-[acyl-carrier protein] + Acyl carrier protein + CO2 | cytosol | 2.3.1.86 | WP_066630828.1 or WP_075591496.1 | -
3-oxoacyl-[acyl-carrier-protein] reductase (n-C14:0) | 3-Oxotetradecanoyl-[acyl-carrier protein] + H+ + NADPH ⇌ (R)-3-Hydroxytetradecanoyl-[acyl-carrier protein] + NADP+ | cytosol | 2.3.1.86 | WP_066629083.1 or WP_066629187.1 or WP_066632983.1 or WP_083631331.1 | -
3-hydroxyacyl-[acyl-carrier-protein] dehydratase (n-C14:0) | (R)-3-Hydroxytetradecanoyl-[acyl-carrier protein] → H2O + Trans-Tetradec-2-enoyl-[acyl-carrier protein] | cytosol | 4.2.1.59 | - | -
Enoyl-[acyl-carrier-protein] reductase (NADH) (n-C14:0) | H+ + NADH + Trans-Tetradec-2-enoyl-[acyl-carrier protein] → Myristoyl-ACP (n-C14:0ACP) + NAD+ | cytosol | 2.3.1.- | WP_066627168.1 | -
3-oxoacyl-[acyl-carrier-protein] synthase (n-C16:0) | H+ + Malonyl-[acyl-carrier protein] + Myristoyl-ACP (n-C14:0ACP) → 3-Oxohexadecanoyl-[acyl-carrier protein] + Acyl carrier protein + CO2 | cytosol | 2.3.1.86 | WP_066630828.1 or WP_075591496.1 | -
3-oxoacyl-[acyl-carrier-protein] reductase (n-C16:0) | 3-Oxohexadecanoyl-[acyl-carrier protein] + H+ + NADPH ⇌ R-3-hydroxypalmitoyl-[acyl-carrier protein] + NADP+ | cytosol | 2.3.1.86 | WP_066629083.1 or WP_066629187.1 or WP_066632983.1 or WP_083631331.1 | -
3-hydroxyacyl-[acyl-carrier-protein] dehydratase (n-C16:0) | R-3-hydroxypalmitoyl-[acyl-carrier protein] → H2O + Trans-Hexadec-2-enoyl-[acyl-carrier protein] | cytosol | 4.2.1.59 | - | -
Enoyl-[acyl-carrier-protein] reductase (NADH) (n-C16:0) | H+ + NADH + Trans-Hexadec-2-enoyl-[acyl-carrier protein] → NAD+ + Palmitoyl-ACP (n-C16:0ACP) | cytosol | 1.3.1.9 | WP_066627168.1 | -
3-oxoacyl-[acyl-carrier-protein] synthase (n-C18:0) | H+ + Malonyl-[acyl-carrier protein] + Palmitoyl-ACP (n-C16:0ACP) → 3-Oxooctadecanoyl-[acyl-carrier protein] + Acyl carrier protein + CO2 | cytosol | 2.3.1.41 | WP_066630828.1 or WP_075591496.1 | -
3-oxoacyl-[acyl-carrier-protein] reductase (n-C18:0) | 3-Oxooctadecanoyl-[acyl-carrier protein] + H+ + NADPH ⇌ (R)-3-Hydroxyoctadecanoyl-[acyl-carrier protein] + NADP+ | cytosol | 1.1.1.100 | WP_066629083.1 or WP_066629187.1 or WP_066632983.1 or WP_083631331.1 | -
3-hydroxyacyl-[acyl-carrier-protein] dehydratase (n-C18:0) | (R)-3-Hydroxyoctadecanoyl-[acyl-carrier protein] → H2O + Trans-octadec-2-enoyl-[acyl-carrier protein] | cytosol | 4.2.1.61 | - | -
Enoyl-[acyl-carrier-protein] reductase (NADH) (n-C18:0) | H+ + NADH + Trans-octadec-2-enoyl-[acyl-carrier protein] → NAD+ + Octadecanoyl-ACP (n-C18:0ACP) | cytosol | 1.3.1.9 | WP_066627168.1 | -
Enoyl-[acyl-carrier-protein] reductase (NADPH) (n-C18:0) | H+ + NADPH + Trans-octadec-2-enoyl-[acyl-carrier protein] → NADP+ + Octadecanoyl-ACP (n-C18:0ACP) | cytosol | 1.3.1.10 | WP_066627168.1 | -
Acyl-[acyl-carrier-protein] synthetase (n-C14:0) | Acyl carrier protein + ATP + Tetradecanoate (n-C14:0) → AMP + Myristoyl-ACP (n-C14:0ACP) + Diphosphate | cytosol | 6.2.1.20 | WP_066629295.1 or WP_075591404.1 or WP_075591405.1 or (WP_027470525.1 and WP_075591404.1) | -
Fatty-acyl-ACP hydrolase | H2O + Myristoyl-ACP (n-C14:0ACP) → Acyl carrier protein + H+ + Tetradecanoate (n-C14:0) | cytosol | 3.1.2.14 | WP_066630043.1 | -
Acyl-[acyl-carrier-protein] synthetase  (n-C14:1) | Acyl carrier protein + ATP + Tetradecenoate (n-C14:1) → AMP + Diphosphate + Cis-tetradec-7-enoyl-[acyl-carrier protein] (n-C14:1) | cytosol | 6.2.1.20 | WP_066629295.1 or WP_075591404.1 or WP_075591405.1 or (WP_027470525.1 and WP_075591404.1) | -
3-oxoacyl-[acyl-carrier-protein] synthase (n-C16:1) | H+ + Malonyl-[acyl-carrier protein] + Cis-tetradec-7-enoyl-[acyl-carrier protein] (n-C14:1) → 3-oxo-cis-palm-9-eoyl-[acyl-carrier protein] + Acyl carrier protein + CO2 | cytosol | 2.3.1.41 | WP_066630828.1 or WP_075591496.1 | -
3-oxoacyl-[acyl-carrier-protein] reductase (n-C16:1) | 3-oxo-cis-palm-9-eoyl-[acyl-carrier protein] + H+ + NADPH → (R)-3-hydroxy-cis-palm-9-eoyl-[acyl-carrier protein] + NADP+ | cytosol | 1.1.1.100 | WP_066629083.1 or WP_066629187.1 or WP_066632983.1 or WP_083631331.1 | -
3-hydroxyacyl-[acyl-carrier-protein] dehydratase (n-C16:1) | (R)-3-hydroxy-cis-palm-9-eoyl-[acyl-carrier protein] → H2O + Trans-3-cis-9-palmitoleoyl-[acyl-carrier protein] | cytosol | 4.2.1.61 | - | -
Enoyl-[acyl-carrier-protein] reductase (NADH) (n-C16:1) | H+ + NADH + Trans-3-cis-9-palmitoleoyl-[acyl-carrier protein] → Cis-hexadec-9-enoyl-[acyl-carrier protein] (n-C16:1) + NAD+ | cytosol | 1.3.1.9 | WP_066627168.1 | -
3-oxoacyl-[acyl-carrier-protein] synthase (n-C18:1) | H+ + Cis-hexadec-9-enoyl-[acyl-carrier protein] (n-C16:1) + Malonyl-[acyl-carrier protein] → 3-oxo-cis-vacc-11-enoyl-[acyl-carrier protein] + Acyl carrier protein + CO2 | cytosol | 2.3.1.179 | WP_066630828.1 or WP_075591496.1 | -
3-oxoacyl-[acyl-carrier-protein] reductase (n-C18:1) | 3-oxo-cis-vacc-11-enoyl-[acyl-carrier protein] + H+ + NADPH → (R)-3-hydroxy-cis-vacc-11-enoyl-[acyl-carrier protein] + NADP+ | cytosol | 1.1.1.100 | WP_066629083.1 or WP_066629187.1 or WP_066632983.1 or WP_083631331.1 | -
3-hydroxyacyl-[acyl-carrier-protein] dehydratase (n-C18:1) | (R)-3-hydroxy-cis-vacc-11-enoyl-[acyl-carrier protein] → H2O + Trans-3-cis-11-vacceoyl-[acyl-carrier protein] | cytosol | 4.2.1.61 | - | -
Enoyl-[acyl-carrier-protein] reductase (NADH) (n-C18:1) | H+ + NADH + Trans-3-cis-11-vacceoyl-[acyl-carrier protein] → NAD+ + Cis-octadec-11-enoyl-[acyl-carrier protein] (n-C18:1) | cytosol | 1.3.1.9 | WP_066627168.1 | -
Enoyl-[acyl-carrier-protein] reductase (NADPH) (n-C18:1) | H+ + NADPH + Trans-3-cis-11-vacceoyl-[acyl-carrier protein] → NADP+ + Cis-octadec-11-enoyl-[acyl-carrier protein] (n-C18:1) | cytosol | 1.3.1.10 | WP_066627168.1 | -
Acyl-[acyl-carrier-protein] synthetase  (n-C16:0) | Acyl carrier protein + ATP + Hexadecanoate (n-C16:0) → AMP + Palmitoyl-ACP (n-C16:0ACP) + Diphosphate | cytosol | 6.2.1.20 | WP_066629295.1 or WP_075591404.1 or WP_075591405.1 or (WP_027470525.1 and WP_075591404.1) | -
Fatty-acyl-ACP hydrolase | H2O + Palmitoyl-ACP (n-C16:0ACP) → Acyl carrier protein + H+ + Hexadecanoate (n-C16:0) | cytosol | 3.1.2.14 | WP_066630043.1 | -
Acyl-[acyl-carrier-protein] synthetase  (n-C16:1) | Acyl carrier protein + ATP + Hexadecenoate (n-C16:1) → AMP + Cis-hexadec-9-enoyl-[acyl-carrier protein] (n-C16:1) + Diphosphate | cytosol | - | WP_066629295.1 or WP_075591404.1 or WP_075591405.1 or (WP_027470525.1 and WP_075591404.1) | -
Fatty-acyl-ACP hydrolase | H2O + Cis-hexadec-9-enoyl-[acyl-carrier protein] (n-C16:1) → Acyl carrier protein + H+ + Hexadecenoate (n-C16:1) | cytosol | 3.1.2.14 | WP_066630043.1 | -
Acyl-[acyl-carrier-protein] synthetase  (n-C18:1) | Acyl carrier protein + ATP + Octadecenoate (n-C18:1) → AMP + Cis-octadec-11-enoyl-[acyl-carrier protein] (n-C18:1) + Diphosphate | cytosol | - | WP_066629295.1 or WP_075591404.1 or WP_075591405.1 or (WP_027470525.1 and WP_075591404.1) | -
Acyl-[acyl-carrier-protein] synthetase  (n-C18:0) | Acyl carrier protein + ATP + Octadecanoate (n-C18:0) → AMP + Octadecanoyl-ACP (n-C18:0ACP) + Diphosphate | cytosol | 6.2.1.20 | WP_066629295.1 or WP_075591405.1 or (WP_027470525.1 and WP_075591404.1) | -
Acyl-[acyl-carrier-protein] synthetase  (n-C12:0) | Acyl carrier protein + ATP + Dodecanoate (n-C12:0) → AMP + Dodecanoyl-ACP (n-C12:0ACP) + Diphosphate | cytosol | 6.2.1. | WP_066629295.1 or WP_075591405.1 or (WP_027470525.1 and WP_075591404.1) | -
Fatty-acyl-ACP hydrolase | Dodecanoyl-ACP (n-C12:0ACP) + H2O → Acyl carrier protein + Dodecanoate (n-C12:0) + H+ | cytosol | 3.1.2.21 | WP_066630043.1 | -
Acyl-[acyl-carrier-protein] synthetase  (n-C10:0) | Acyl carrier protein + ATP + Decanoate (n-C10:0) → AMP + Decanoyl-ACP (n-C10:0ACP) + Diphosphate | cytosol | 6.2.1.20 | WP_066629295.1 or WP_075591405.1 or (WP_027470525.1 and WP_075591404.1) | -
Fatty-acyl-ACP hydrolase | Decanoyl-ACP (n-C10:0ACP) + H2O → Acyl carrier protein + Decanoate (n-C10:0) + H+ | cytosol | 3.1.2.21 | WP_066630043.1 | -
Acyl-[acyl-carrier-protein] synthetase  (n-C8:0) | Acyl carrier protein + ATP + Octanoate (n-C8:0) → AMP + Octanoyl-ACP (n-C8:0ACP) + Diphosphate | cytosol | 6.2.1. | WP_066629295.1 or WP_075591405.1 or (WP_027470525.1 and WP_075591404.1) | -
Fatty-acyl-ACP hydrolase | H2O + Octanoyl-ACP (n-C8:0ACP) → Acyl carrier protein + H+ + Octanoate (n-C8:0) | cytosol | 3.1.2.21 | WP_066630043.1 | -
Enoyl-[acyl-carrier-protein] reductase (NADPH) (n-C16:1) | H+ + NADPH + Trans-3-cis-9-palmitoleoyl-[acyl-carrier protein] → Cis-hexadec-9-enoyl-[acyl-carrier protein] (n-C16:1) + NADP+ | cytosol | 1.3.1.10 | WP_066627168.1 | -
Fatty-acyl-ACP hydrolase | H2O + Cis-tetradec-7-enoyl-[acyl-carrier protein] (n-C14:1) → Acyl carrier protein + H+ + Tetradecenoate (n-C14:1) | cytosol | 3.1.2.14 | WP_066630043.1 | -
Enoyl-[acyl-carrier-protein] reductase (NADPH) (n-C16:0) | H+ + NADPH + Trans-Hexadec-2-enoyl-[acyl-carrier protein] → NADP+ + Palmitoyl-ACP (n-C16:0ACP) | cytosol | 1.3.1.10 | WP_066627168.1 | -
Enoyl-[acyl-carrier-protein] reductase (NADPH) (n-C14:0) | H+ + NADPH + Trans-Tetradec-2-enoyl-[acyl-carrier protein] → Myristoyl-ACP (n-C14:0ACP) + NADP+ | cytosol | 2.3.1.86 | WP_066627168.1 | -
Enoyl-[acyl-carrier-protein] reductase (NADPH) (n-C12:0) | H+ + NADPH + Trans-Dodec-2-enoyl-[acyl-carrier protein] → Dodecanoyl-ACP (n-C12:0ACP) + NADP+ | cytosol | 2.3.1.86 | WP_066627168.1 | -
Enoyl-[acyl-carrier-protein] reductase (NADPH) (n-C10:0) | H+ + NADPH + Trans-Dec-2-enoyl-[acyl-carrier protein] → Decanoyl-ACP (n-C10:0ACP) + NADP+ | cytosol | 2.3.1.86 | WP_066627168.1 | -
Trans-2-decenoyl-ACP isomerase | Trans-Dec-2-enoyl-[acyl-carrier protein] ⇌ Cis-dec-3-enoyl-[acyl-carrier protein] (n-C10:1) | cytosol | - | - | -
3-oxoacyl-[acyl-carrier-protein] synthase (n-C12:1) | Cis-dec-3-enoyl-[acyl-carrier protein] (n-C10:1) + H+ + Malonyl-[acyl-carrier protein] → 3-oxo-cis-dodec-5-enoyl-[acyl-carrier protein] + Acyl carrier protein + CO2 | cytosol | 2.3.1.41 | WP_066630828.1 or WP_075591496.1 | -
3-oxoacyl-[acyl-carrier-protein] reductase (n-C12:1) | 3-oxo-cis-dodec-5-enoyl-[acyl-carrier protein] + H+ + NADPH → (R)-3-hydroxy-cis-dodec-5-enoyl-[acyl-carrier protein] + NADP+ | cytosol | 1.1.1.100 | WP_066629083.1 or WP_066629187.1 or WP_066632983.1 or WP_083631331.1 | -
3-hydroxyacyl-[acyl-carrier-protein] dehydratase (n-C12:1) | (R)-3-hydroxy-cis-dodec-5-enoyl-[acyl-carrier protein] → H2O + Trans-3-cis-5-dodecenoyl-[acyl-carrier protein] | cytosol | 4.2.1.61 | - | -
Enoyl-[acyl-carrier-protein] reductase (NADH) (n-C12:1) | H+ + NADH + Trans-3-cis-5-dodecenoyl-[acyl-carrier protein] → Cis-dodec-5-enoyl-[acyl-carrier protein] (n-C12:1) + NAD+ | cytosol | 1.3.1.9 | WP_066627168.1 | -
3-oxoacyl-[acyl-carrier-protein] synthase (n-C14:1) | Cis-dodec-5-enoyl-[acyl-carrier protein] (n-C12:1) + H+ + Malonyl-[acyl-carrier protein] → 3-oxo-cis-myristol-7-eoyl-[acyl-carrier protein] + Acyl carrier protein + CO2 | cytosol | 2.3.1.41 | WP_066630828.1 or WP_075591496.1 | -
3-oxoacyl-[acyl-carrier-protein] reductase (n-C14:1) | 3-oxo-cis-myristol-7-eoyl-[acyl-carrier protein] + H+ + NADPH → (R)-3-hydroxy-cis-myristol-7-eoyl-[acyl-carrier protein] + NADP+ | cytosol | 1.1.1.100 | WP_066629083.1 or WP_066629187.1 or WP_066632983.1 or WP_083631331.1 | -
3-hydroxyacyl-[acyl-carrier-protein] dehydratase (n-C14:1) | (R)-3-hydroxy-cis-myristol-7-eoyl-[acyl-carrier protein] → H2O + Trans-3-cis-7-myristoleoyl-[acyl-carrier protein] | cytosol | 4.2.1.61 | - | -
Enoyl-[acyl-carrier-protein] reductase (NADH) (n-C14:1) | H+ + NADH + Trans-3-cis-7-myristoleoyl-[acyl-carrier protein] → NAD+ + Cis-tetradec-7-enoyl-[acyl-carrier protein] (n-C14:1) | cytosol | 1.3.1.9 | WP_066627168.1 | -
Enoyl-[acyl-carrier-protein] reductase (NADPH) (n-C14:1) | H+ + NADPH + Trans-3-cis-7-myristoleoyl-[acyl-carrier protein] → NADP+ + Cis-tetradec-7-enoyl-[acyl-carrier protein] (n-C14:1) | cytosol | 1.3.1.10 | WP_066627168.1 | -
Enoyl-[acyl-carrier-protein] reductase (NADPH) (n-C12:1) | H+ + NADPH + Trans-3-cis-5-dodecenoyl-[acyl-carrier protein] → Cis-dodec-5-enoyl-[acyl-carrier protein] (n-C12:1) + NADP+ | cytosol | 1.3.1.10 | WP_066627168.1 | -
Enoyl-[acyl-carrier-protein] reductase (NADPH) (n-C8:0) | H+ + NADPH + Trans-Oct-2-enoyl-[acyl-carrier protein] → NADP+ + Octanoyl-ACP (n-C8:0ACP) | cytosol | 2.3.1.86 | WP_066627168.1 | -
Enoyl-[acyl-carrier-protein] reductase (NADPH) (n-C6:0) | H+ + NADPH + Trans-Hex-2-enoyl-[acyl-carrier protein] → Hexanoyl-ACP (n-C6:0ACP) + NADP+ | cytosol | 2.3.1.86 | WP_066627168.1 | -
Enoyl-[acyl-carrier-protein] reductase (NADPH) (n-C4:0) | But-2-enoyl-[acyl-carrier protein] + H+ + NADPH → Butyryl-ACP (n-C4:0ACP) + NADP+ | cytosol | 2.3.1.86 | WP_066627168.1 | -
D-alanine-D-alanine ligase (reversible) | 2 D-Alanine + ATP ⇌ ADP + D-Alanyl-D-alanine + H+ + Phosphate | cytosol | 6.3.2.4 | WP_066628128.1 or WP_075589829.1 | -
UDP-N-acetylmuramoyl-L-alanyl-D-glutamyl-meso-2,6-diaminopimeloyl-D-alanyl-D-alanine synthetase | D-Alanyl-D-alanine + ATP + UDP-N-acetylmuramoyl-L-alanyl-D-gamma-glutamyl-meso-2,6-diaminopimelate → ADP + H+ + Phosphate + UDP-N-acetylmuramoyl-L-alanyl-D-glutamyl-meso-2,6-diaminopimeloyl-D-alanyl-D-alanine | cytosol | 6.3.2.10 | WP_075591149.1 | -
Phospho-N-acetylmuramoyl-pentapeptide-transferase (meso-2,6-diaminopimelate) | Undecaprenyl phosphate + UDP-N-acetylmuramoyl-L-alanyl-D-glutamyl-meso-2,6-diaminopimeloyl-D-alanyl-D-alanine → Undecaprenyl-diphospho-N-acetylmuramoyl-L-alanyl-D-glutamyl-meso-2,6-diaminopimeloyl-D-alanyl-D-alanine + UMP | cytosol | 2.7.8.13 | WP_066632689.1 | -
UDP-N-acetylglucosamine-N-acetylmuramyl-(pentapeptide)pyrophosphoryl-undecaprenol N-acetylglucosamine transferase | UDP-N-acetyl-D-glucosamine + Undecaprenyl-diphospho-N-acetylmuramoyl-L-alanyl-D-glutamyl-meso-2,6-diaminopimeloyl-D-alanyl-D-alanine → H+ + Undecaprenyl-diphospho-N-acetylmuramoyl-(N-acetylglucosamine)-L-ala-D-glu-meso-2,6-diaminopimeloyl-D-ala-D-ala + UDP | cytosol | 2.4.1.227 | WP_066632680.1 | -
Fatty-acid-CoA ligase (decanoate transport via vectoral Co-A coupling) | ATP [cytosol] + CoA [cytosol] + Decanoate (n-C10:0) [periplasm] + H+ [periplasm] → AMP [cytosol] + Decanoyl-CoA (n-C10:0CoA) [cytosol] + H+ [cytosol] + Diphosphate [cytosol] | several | - | WP_066630090.1 | -
Fatty-acid-CoA ligase (dodecanoate transport via vectoral Co-A coupling) | ATP [cytosol] + CoA [cytosol] + Dodecanoate (n-C12:0) [periplasm] + H+ [periplasm] → AMP [cytosol] + Dodecanoyl-CoA (n-C12:0CoA) [cytosol] + H+ [cytosol] + Diphosphate [cytosol] | several | - | WP_066630090.1 | -
Fatty-acid-CoA ligase (tetradecanoate transport via vectoral Co-A coupling) | ATP [cytosol] + CoA [cytosol] + H+ [periplasm] + Tetradecanoate (n-C14:0) [periplasm] → AMP [cytosol] + H+ [cytosol] + Diphosphate [cytosol] + Tetradecanoyl-CoA (n-C14:0CoA) [cytosol] | several | - | WP_066630090.1 | -
Fatty-acid-CoA thioesterase (tetradecanoate) | H2O + Tetradecanoyl-CoA (n-C14:0CoA) → CoA + H+ + Tetradecanoate (n-C14:0) | cytosol | 3.1.2.2 | WP_075590206.1 | -
Fatty-acid-CoA ligase (tetradecenoate transport via vectoral Co-A coupling) | ATP [cytosol] + CoA [cytosol] + H+ [periplasm] + Tetradecenoate (n-C14:1) [periplasm] → AMP [cytosol] + H+ [cytosol] + Diphosphate [cytosol] + Tetradecenoyl-CoA (n-C14:1CoA) [cytosol] | several | - | WP_066630090.1 | -
Fatty-acid-CoA ligase (hexadecanoate transport via vectoral Co-A coupling) | ATP [cytosol] + CoA [cytosol] + H+ [periplasm] + Hexadecanoate (n-C16:0) [periplasm] → AMP [cytosol] + H+ [cytosol] + Palmitoyl-CoA (n-C16:0CoA) [cytosol] + Diphosphate [cytosol] | several | - | WP_066630090.1 | -
Fatty-acid-CoA thioesterase (hexadecanoate) | H2O + Palmitoyl-CoA (n-C16:0CoA) → CoA + H+ + Hexadecanoate (n-C16:0) | cytosol | 3.1.2.22 | WP_075590206.1 | -
Fatty-acid-CoA ligase (hexadecenoate transport via vectoral Co-A coupling) | ATP [cytosol] + CoA [cytosol] + H+ [periplasm] + Hexadecenoate (n-C16:1) [periplasm] → AMP [cytosol] + H+ [cytosol] + Hexadecenoyl-CoA (n-C16:1CoA) [cytosol] + Diphosphate [cytosol] | several | - | WP_066630090.1 | -
Fatty-acid-CoA thioesterase (hexadecenoate) | H2O + Hexadecenoyl-CoA (n-C16:1CoA) → CoA + H+ + Hexadecenoate (n-C16:1) | cytosol | - | WP_075590206.1 | -
Fatty-acid-CoA ligase (octadecanoate transport via vectoral Co-A coupling) | ATP [cytosol] + CoA [cytosol] + H+ [periplasm] + Octadecanoate (n-C18:0) [periplasm] → AMP [cytosol] + H+ [cytosol] + Diphosphate [cytosol] + Stearoyl-CoA (n-C18:0CoA) [cytosol] | several | - | WP_066630090.1 | -
Fatty-acid-CoA ligase (octadecenoate transport via vectoral Co-A coupling) | ATP [cytosol] + CoA [cytosol] + H+ [periplasm] + Octadecenoate (n-C18:1) [periplasm] → AMP [cytosol] + H+ [cytosol] + Octadecenoyl-CoA (n-C18:1CoA) [cytosol] + Diphosphate [cytosol] | several | - | WP_066630090.1 | -
Fatty-acid-CoA ligase (hexanoate transport via vectoral Co-A coupling) | ATP [cytosol] + CoA [cytosol] + H+ [periplasm] + Hexanoate (n-C6:0) [periplasm] → AMP [cytosol] + H+ [cytosol] + Hexanoyl-CoA (n-C6:0CoA) [cytosol] + Diphosphate [cytosol] | several | - | WP_066630090.1 | -
Fatty-acid-CoA ligase (octanoate transport via vectoral Co-A coupling) | ATP [cytosol] + CoA [cytosol] + H+ [periplasm] + Octanoate (n-C8:0) [periplasm] → AMP [cytosol] + H+ [cytosol] + Octanoyl-CoA (n-C8:0CoA) [cytosol] + Diphosphate [cytosol] | several | - | WP_066630090.1 | -
Glucosamine-1-phosphate N-acetyltransferase | Acetyl-CoA + D-Glucosamine 1-phosphate → N-Acetyl-D-glucosamine 1-phosphate + CoA + H+ | cytosol | 2.3.1.157 | WP_075590041.1 or WP_075590618.1 | -
UDP-N-acetylglucosamine diphosphorylase | N-Acetyl-D-glucosamine 1-phosphate + H+ + UTP → Diphosphate + UDP-N-acetyl-D-glucosamine | cytosol | 2.7.7.23 | WP_075590041.1 or WP_075590618.1 | -
UDP-N-acetylglucosamine 1-carboxyvinyltransferase | Phosphoenolpyruvate + UDP-N-acetyl-D-glucosamine → Phosphate + UDP-N-acetyl-3-O-(1-carboxyvinyl)-D-glucosamine | cytosol | 2.5.1.7 | WP_066632844.1 | -
UDP-N-acetylenolpyruvoylglucosamine reductase | H+ + NADPH + UDP-N-acetyl-3-O-(1-carboxyvinyl)-D-glucosamine → NADP+ + UDP-N-acetylmuramate | cytosol | 1.3.1.98 | WP_075590650.1 | -
UDP-N-acetylmuramoyl-L-alanine synthetase | L-Alanine + ATP + UDP-N-acetylmuramate → ADP + H+ + Phosphate + UDP-N-acetylmuramoyl-L-alanine | cytosol | 6.3.2.8 | WP_066629975.1 or WP_066632677.1 | -
UDP-N-acetylmuramoyl-L-alanyl-D-glutamate synthetase | ATP + D-Glutamate + UDP-N-acetylmuramoyl-L-alanine → ADP + H+ + Phosphate + UDP-N-acetylmuramoyl-L-alanyl-D-glutamate | cytosol | 6.3.2.9 | WP_066632684.1 | -
UDP-N-acetylmuramoyl-L-alanyl-D-glutamyl-meso-2,6-diaminopimelate synthetase | Meso-2,6-Diaminoheptanedioate + ATP + UDP-N-acetylmuramoyl-L-alanyl-D-glutamate → ADP + H+ + Phosphate + UDP-N-acetylmuramoyl-L-alanyl-D-gamma-glutamyl-meso-2,6-diaminopimelate | cytosol | 6.3.2.13 | WP_066632691.1 | -
Alpha-D-glucose cytidylyltransferase | CTP + D-Glucose 1-phosphate + H+ ⇌ Diphosphate + CDP-glucose | cytosol | 2.7.7.33 | - | -
CDP glucose 4 6 dehydratase | CDP-glucose → H2O + CDP-4-dehydro-6-deoxy-D-glucose | cytosol | 4.2.1.45 | - | -
CDP 4 dehydro 6 deoxyglucose reductase | H+ + NADH + CDP-4-dehydro-6-deoxy-D-glucose → H2O + NAD+ + CDP-4-dehydro-3-6-dideoxy-D-glucose | cytosol | - | - | -
CDP abequose synthase | H+ + NADH + CDP-4-dehydro-3-6-dideoxy-D-glucose → NAD+ + CDP-abequose | cytosol | - | - | -
Glucose-1-phosphate thymidylyltransferase | DTTP + D-Glucose 1-phosphate + H+ → DTDPglucose + Diphosphate | cytosol | 2.7.7.24 | WP_066627069.1 or WP_075590626.1 or WP_075591508.1 | -
DTDPglucose 4,6-dehydratase | DTDPglucose → DTDP-4-dehydro-6-deoxy-D-glucose + H2O | cytosol | 4.2.1.46 | WP_066627310.1 or WP_075590121.1 or WP_075590623.1 or WP_075590624.1 or WP_075591506.1 | -
DTDP-4-dehydrorhamnose 3,5-epimerase | DTDP-4-dehydro-6-deoxy-D-glucose → DTDP-4-dehydro-6-deoxy-L-mannose | cytosol | 5.1.3.13 | WP_066627071.1 or WP_075591507.1 | -
DTDP-4-dehydrorhamnose reductase | DTDP-4-dehydro-6-deoxy-L-mannose + H+ + NADPH → DTDP-L-rhamnose + NADP+ | cytosol | 1.1.1.133 | WP_066627565.1 | -
Glutamine-fructose-6-phosphate transaminase | D-Fructose 6-phosphate + L-Glutamine → D-Glucosamine 6-phosphate + L-Glutamate | cytosol | 2.6.1.16 | WP_066632203.1 | -
Phosphoglucosamine mutase | D-Glucosamine 1-phosphate ⇌ D-Glucosamine 6-phosphate | cytosol | 5.4.2.10 | - | -
Glutamate racemase | D-Glutamate ⇌ L-Glutamate | cytosol | 5.1.1.3 | WP_066632882.1 | -
Mannose-1-phosphate guanylyltransferase (GDP) | GDP + H+ + D-Mannose 1-phosphate → GDP-D-mannose + Phosphate | cytosol | 2.7.7.22 | WP_066632234.1 or WP_075590618.1 | -
GDP-mannose mannosyl hydrolase | GDP-D-mannose + H2O → GDP + H+ + D-Mannose | cytosol | - | WP_066628306.1 | -
Myo-inositol 1-phosphatase | H2O + 1D-myo-Inositol 1-phosphate → Myo-Inositol + Phosphate | cytosol | 3.1.3.25 | WP_075591146.1 | -
O-antigen Acetyl-Transferase | Acetyl-CoA + Undecaprenyl diphosphate galactose-rhamnose-mannose-abequose → CoA + Undecaprenyl diphosphate galactose-rhamnose-mannose-abequose-acetyl | cytosol | - | - | -
Undecaprenyl-diphosphatase | H2O + Undecaprenyl diphosphate → H+ + Phosphate + Undecaprenyl phosphate | cytosol | - | WP_066630406.1 or WP_075589908.1 or WP_075590872.1 | -
Undecaprenyl phosphate 4-amino-4-deoxy L-arabinose synthase | Undecaprenyl phosphate + Uridine 5''-diphospho-{beta}-4-deoxy-4-amino-L-arabinose → Undecaprenyl phosphate-4-amino-4-deoxy-L-arabinose + UDP | cytosol | - | WP_066629388.1 | -
UDPglucose 6-dehydrogenase | H2O + 2 NAD+ + UDPglucose → 3 H+ + 2 NADH + UDP-D-glucuronate | cytosol | 1.1.1.22 | WP_066627067.1 or WP_066627570.1 | -